Coenzyme F0 biosynthesis in Rhodococcus equi 103S

Class: Cofactor biosynthesis. Proteins placed by automatic annotation (unreviewed entries).

Member: 5-amino-6-(D-ribitylamino)uracil--L-tyrosine 4-hydroxyphenyl transferase (EC 2.5.1.147); 7,8-didemethyl-8-hydroxy-5-deazariboflavin synthase (EC 4.3.1.32). Genes: REQ_14170 (A0A3S5Y4P4)
  5-amino-6-(D-ribitylamino)uracil + L-tyrosine + S-adenosyl-L-methionine = 5-amino-5-(4-hydroxybenzyl)-6-(D-ribitylimino)-5,6-dihydrouracil + 2-iminoacetate + 5'-deoxyadenosine + L-methionine + H(+) [RHEA:55200]
  5-amino-5-(4-hydroxybenzyl)-6-(D-ribitylimino)-5,6-dihydrouracil + S-adenosyl-L-methionine = 7,8-didemethyl-8-hydroxy-5-deazariboflavin + 5'-deoxyadenosine + L-methionine + NH4(+) + H(+) [RHEA:55204]
